# Predicted complex BPTF-CHD5-GATAD2B-PWWP2B and others
Organism: Homo sapiens
Complex Portal accession: CPX-19326

Components:
SMARCA1 (SWI/SNF-related matrix-associated actin-dependent regulator of chromatin subfamily A member 1, UniProt P28370)
RBBP4 (Histone-binding protein RBBP4, UniProt Q09028)
BPTF (Nucleosome-remodeling factor subunit BPTF, UniProt Q12830)
SHPRH (E3 ubiquitin-protein ligase SHPRH, UniProt Q149N8)
RBBP7 (Histone-binding protein RBBP7, UniProt Q16576)
PWWP2B (PWWP domain-containing protein 2B, UniProt Q6NUJ5)
ZBTB2 (Zinc finger and BTB domain-containing protein 2, UniProt Q8N680)
CHD5 (ATP-dependent chromatin remodeler CHD5, UniProt Q8TDI0)
GATAD2B (Transcriptional repressor p66-beta, UniProt Q8WXI9)
ZNF512B (Zinc finger protein 512B, UniProt Q96KM6)

hu.MAP: huMAP3_06728.1
Evidence: machine learning method evidence used in automatic assertion (ECO:0008004)